Acetoin degradation in Minwuia thermotolerans

Class: Ketone degradation. Proteins placed by automatic annotation (unreviewed entries).

Other members. Genes: CVT23_03230 (A0A2M9G6B7)
